# Protein biosynthesis > organelle machinery > plastidial ribosome > plastidial ribosome-associated proteins > ribosome biogenesis factor (RBF1)

Organism: Medicago truncatula
Source: MapMan bin assignment (PLAZA 5.0)

Genes assigned to this bin (1):
- Medtr3g117600

Identifier: 17.7.2.3.6
Parent bin: Protein biosynthesis > organelle machinery > plastidial ribosome > plastidial ribosome-associated proteins
